Selenocysteinyl-tRNA(Sec) biosynthesis in Gordonia jinghuaiqii

Class: Aminoacyl-tRNA biosynthesis. Proteins placed by automatic annotation (unreviewed entries).

Sub-pathway: L-seryl-tRNA(Sec) from L-serine and tRNA(Sec)
Step 1 of 1: serine--tRNA ligase (EC 6.1.1.11). Genes: serS (H1R19_00825, A0A7D7QY28)
  tRNA(Ser) + L-serine + ATP = L-seryl-tRNA(Ser) + AMP + diphosphate + H(+) [RHEA:12292]
  tRNA(Sec) + L-serine + ATP = L-seryl-tRNA(Sec) + AMP + diphosphate + H(+) [RHEA:42580]
